Nitrogen metabolism in Ottowia thiooxydans DSM 14619
Subsystem of EMBL GEMs Ottowia thiooxydans DSM 14619, a genome-scale metabolic model of Ottowia thiooxydans DSM 14619. It holds 7 reactions and 7 genes.
The model file names no subsystems; reactions are grouped by the subsystem or pathway that their identifiers have in BiGG, VMH, KEGG or MetaCyc, so a group may be only a fragment of its pathway.

1. Allantoinase (ALLTN), EC 3.5.2.5
   Allantoin + H2O → Allantoate + H+  (cytosol)
   Genes: WP_028604519.1 or WP_051236856.1

2. Cyanate aminohydrolase (CYNTAH), EC 4.2.1.104
   Cyanate + 3 H+ + Bicarbonate → 2 CO2 + Ammonium  (cytosol)

3. GLYCL 2 (GLYCL_2), EC 2.1.2.10
   CO2 + 5,10-Methylenetetrahydrofolate + NADH + Ammonium → Glycine + NAD+ + 5,6,7,8-Tetrahydrofolate  (cytosol)
   Genes: WP_028603419.1

4. Carboxylic acid dissociation (H2CO3D)
   CO2 + H2O ⇌ Carbonic acid  (cytosol)
   Genes: WP_028604390.1 or WP_028605672.1

5. Ferredoxin-nitrate reductase (NAR_syn), EC 1.7.7.2
   2 H+ + Nitrate + 2 Reduced ferredoxin → H2O + Nitrite + 2 Oxidized ferredoxin  (cytosol)
   Genes: WP_028602484.1

6. Nitric Oxide reductase (cytochrome b) periplasmic (NORZpp)
   Menaquinol 8 [cytosol] + 2 Nitric oxide [periplasm] → Menaquinone 8 [cytosol] + H2O [periplasm] + Nitrous oxide [periplasm]
   Genes: WP_028604121.1

7. Ureidoglycolate hydrolase (UGLYCH), EC 3.5.3.19
   2 H+ + H2O + (-)-Ureidoglycolate → CO2 + Glyoxylate + 2 Ammonium  (cytosol)